Organism: Ananas comosus
Source: MapMan bin assignment (PLAZA 5.0)

Core components (10):
- Aco009760
- Aco020315
- Aco022593
- Aco022618
- LOC109703608 (cytochrome c oxidase subunit 6b-1-like)
- LOC109712309 (cytochrome c oxidase subunit 6a, mitochondrial-like)
- LOC109715204 (cytochrome c oxidase subunit 6a, mitochondrial-like)
- LOC109722390 (putative cytochrome c oxidase subunit 5b-like)
- LOC109723698 (cytochrome c oxidase subunit 5C-like)
- LOC109725842 (cytochrome c oxidase subunit 6b-2)

Accessory assembly components (12):
- Aco000026
- Aco001195
- Aco003800
- Aco004769
- Aco006401
- Aco011567
- Aco011568
- Aco015580
- Aco018340
- Aco024013
- Aco031020
- LOC109717914 (cytochrome c oxidase assembly protein COX11, mitochondrial-like)

MapMan bin: Cellular respiration > oxidative phosphorylation > cytochrome c oxidase complex
Identifier: 2.4.5
Parent bin: Cellular respiration > oxidative phosphorylation
Child terms with annotated genes: Cellular respiration > oxidative phosphorylation > cytochrome c oxidase complex > core components (10); Cellular respiration > oxidative phosphorylation > cytochrome c oxidase complex > accessory assembly components (12)
